Lysine biosynthesis in Adhaeribacter radiodurans KUDC8001

Genome GCF_014075995.1 (Bacteroidota); 10 of 12 orthologous groups present.

- MetL1, Aspartate kinase (COG0527; EC 2.7.2.4): HUW48_RS05305 (WP_182414683.1, 443 aa), HUW48_RS06255 (WP_182414867.1, 459 aa), HUW48_RS07785 (WP_182415140.1, 423 aa), HUW48_RS22705 (WP_182413105.1, 814 aa)
  L-aspartate + ATP = 4-phospho-L-aspartate + ADP
- Asd, Aspartate-semialdehyde dehydrogenase (COG0136; EC 1.2.1.11): HUW48_RS19955 (WP_182412619.1, 329 aa)
  L-aspartate 4-semialdehyde + phosphate + NADP(+) = 4-phospho-L-aspartate + NADPH + H(+)
- DapA, 4-hydroxy-tetrahydrodipicolinate synthase (COG0329; EC 4.3.3.7): HUW48_RS04710 (WP_182414574.1, 358 aa), HUW48_RS09370 (WP_246343804.1, 314 aa), HUW48_RS09920 (WP_182415517.1, 359 aa), HUW48_RS16035 (WP_182411915.1, 287 aa)
  L-aspartate 4-semialdehyde + pyruvate = (2S,4S)-4-hydroxy-2,3,4,5-tetrahydrodipicolinate + H2O + H(+)
- DapB, 4-hydroxy-tetrahydrodipicolinate reductase (COG0289; EC 1.17.1.8): HUW48_RS08000 (WP_182415179.1, 238 aa)
  (1) (S)-2,3,4,5-tetrahydrodipicolinate + NAD(+) + H2O = (2S,4S)-4-hydroxy-2,3,4,5-tetrahydrodipicolinate + NADH + H(+). (2) (S)-2,3,4,5-tetrahydrodipicolinate + NADP(+) + H2O = (2S,4S)-4-hydroxy-2,3,4,5-tetrahydrodipicolinate + NADPH + H(+)
- DapD, Tetrahydrodipicolinate N-succinyltransferase (COG2171; EC 2.3.1.117): HUW48_RS10175 (WP_182415565.1, 271 aa)
  (S)-2,3,4,5-tetrahydrodipicolinate + succinyl-CoA + H2O = (S)-2-succinylamino-6-oxoheptanedioate + CoA
- AbgB, N-acetyldiaminopimelate deacetylase (COG1473; EC 3.5.1.47): HUW48_RS09130 (WP_246343802.1, 448 aa), HUW48_RS20330 (WP_182412687.1, 397 aa), HUW48_RS23640 (WP_182413282.1, 440 aa)
  N-acetyl-(2S,6S)-2,6-diaminopimelate + H2O = (2S,6S)-2,6-diaminopimelate + acetate
- DapF, Diaminopimelate epimerase (COG0253; EC 5.1.1.7): HUW48_RS20360 (WP_182412692.1, 258 aa)
  (2S,6S)-2,6-diaminopimelate = meso-2,6-diaminopimelate
- LysA, Diaminopimelate decarboxylase (COG0019; EC 4.1.1.20): HUW48_RS05300 (WP_182414682.1, 380 aa)
  meso-2,6-diaminopimelate + H(+) = L-lysine + CO2
- LysX, LysW-2-aminoadipate ligase (COG0189; EC 6.3.2.43): HUW48_RS05970 (WP_182414812.1, 304 aa), HUW48_RS09140 (WP_182415380.1, 334 aa), HUW48_RS11095 (WP_182415732.1, 295 aa), HUW48_RS20965 (WP_246343562.1, 342 aa)
  [amino-group carrier protein]-C-terminal-L-glutamate + L-2-aminoadipate + ATP = [amino-group carrier protein]-C-terminal-N-(1,4-dicarboxybutan-1-yl)-L-glutamine + ADP + phosphate + H(+)
- Saccharopine reductase, EC 1.5.1.10 (COG1748): HUW48_RS07835 (WP_182415150.1, 445 aa)
Not found in this genome: ARO8 (COG1167), Lys2b (COG3320)
